Polypeptide chain elongation in Poecilia latipinna

Class: Protein biosynthesis. Proteins placed by automatic annotation (unreviewed entries).

Member: protein-synthesizing GTPase (EC 3.6.5.3). Genes: GFM1 (A0A3B3USC9)
  GTP + H2O = GDP + phosphate + H(+) [RHEA:19669]
